DNA damage response > photoreactivation > 6-4-type photolyase (UVR3)
Fragaria vesca, MapMan bin assignment (PLAZA 5.0)

Identifier: 14.9.1
Parent bin: DNA damage response > photoreactivation

Genes assigned to this bin (1):
- FvH4_6g30470
